A KEGG organism pathway
Organism: Cyanobacterium stanieri (Prokaryotes > Bacteria > Cyanobacteriota > Cyanobacterium)
Derived from the reference map by orthology, which does not show that the pathway is active here.

[Reactions]
gamma-L-Glutamyl-L-cysteine => Glutathione. ATP + gamma-L-Glutamyl-L-cysteine + Glycine <=> ADP + Orthophosphate + Glutathione (R00497, EC 6.3.2.3). Catalysed by glutathione synthase: Cyast_0453.
5-Oxoproline => L-Glutamate. ATP + 5-Oxoproline + 2 H2O <=> ADP + Orthophosphate + L-Glutamate (R00251, EC 3.5.2.9). Catalysed by 5-oxoprolinase (ATP-hydrolysing): Cyast_1808.
Cys-Gly => Glycine + L-Cysteine. Cys-Gly + H2O <=> L-Cysteine + Glycine (R00899, EC 3.4.11.1, 3.4.11.2). Catalysed by leucyl aminopeptidase: Cyast_2064; aminopeptidase N: Cyast_2543.
RX + Glutathione => R-S-Glutathione. RX + Glutathione <=> Halide + R-S-Glutathione (R03522, EC 2.5.1.18). Catalysed by glutathione S-transferase: Cyast_1367, Cyast_2409, Cyast_1205.
R-S-Cysteinylglycine => S-Substituted L-cysteine + Glycine. R-S-Cysteinylglycine + H2O <=> S-Substituted L-cysteine + Glycine (R04951, EC 3.4.11.1, 3.4.11.2). Catalysed by leucyl aminopeptidase: Cyast_2064; aminopeptidase N: Cyast_2543.
NADP+ => NADPH. Isocitrate + NADP+ <=> 2-Oxoglutarate + CO2 + NADPH + H+ (R00267, EC 1.1.1.42). Catalysed by isocitrate dehydrogenase: Cyast_0060.
NADP+ => NADPH. 6-Phospho-D-gluconate + NADP+ <=> D-Ribulose 5-phosphate + CO2 + NADPH + H+ (R01528, EC 1.1.1.44). Catalysed by 6-phosphogluconate dehydrogenase: Cyast_1843.
NADP+ => NADPH. beta-D-Glucose 6-phosphate + NADP+ <=> D-Glucono-1,5-lactone 6-phosphate + NADPH + H+ (R02736, EC 1.1.1.363, 1.1.1.49). Catalysed by glucose-6-phosphate 1-dehydrogenase: Cyast_1305.
Putrescine => Spermidine. S-Adenosylmethioninamine + Putrescine <=> 5'-Methylthioadenosine + Spermidine (R01920, EC 2.5.1.16). Catalysed by spermidine synthase: Cyast_2336.
Cadaverine => Aminopropylcadaverine. S-Adenosylmethioninamine + Cadaverine <=> 5'-Methylthioadenosine + Aminopropylcadaverine (R08359, EC 2.5.1.16). Catalysed by spermidine synthase: Cyast_2336.

The pathway described above: Glutathione metabolism - Cyanobacterium stanieri
KEGG pathway csn00480
Class: Metabolism > Metabolism of other amino acids
